# Ascorbate and aldarate metabolism - Pseudomonas promysalinigenes
KEGG pathway pprg00053
Organism: Pseudomonas promysalinigenes (Prokaryotes > Bacteria > other Gammaproteobacteria > Pseudomonas)
Projected from a reference pathway through KEGG orthologs, so not all of it need apply to this organism.
Only part of this genome's gene assignments is listed here.
Class: Metabolism > Carbohydrate metabolism

[Reactions]
  D-Glucarate <=> 5-Dehydro-4-deoxy-D-glucarate. D-Glucarate <=> 5-Dehydro-4-deoxy-D-glucarate + H2O (R02752, EC 4.2.1.40). Catalysed by glucarate dehydratase: gudD (HU725_003070).
  5-Dehydro-4-deoxy-D-glucarate <=> 2,5-Dioxopentanoate. 5-Dehydro-4-deoxy-D-glucarate <=> 2,5-Dioxopentanoate + H2O + CO2 (R02279, EC 4.2.1.41). Catalysed by 5-dehydro-4-deoxyglucarate dehydratase: kdgD (HU725_011790).
  D-Glucarate <=> 2-Dehydro-3-deoxy-D-glucarate. D-Glucarate <=> 2-Dehydro-3-deoxy-D-glucarate + H2O (R08056, EC 4.2.1.40). Catalysed by glucarate dehydratase: gudD.
  D-Galactarate <=> 5-Dehydro-4-deoxy-D-glucarate. D-Galactarate <=> 5-Dehydro-4-deoxy-D-glucarate + H2O (R05608, EC 4.2.1.42). Catalysed by galactarate dehydratase: garD (HU725_011800).
